Propanoyl-CoA degradation in Mycobacteroides abscessus ATCC 19977

Class: Metabolic intermediate metabolism. Proteins placed by automatic annotation (unreviewed entries).

Sub-pathway: succinyl-CoA from propanoyl-CoA
Step 3 of 3: methylmalonyl-CoA mutase (EC 5.4.99.2). Genes: MAB_2712c (B1MC20)
  (R)-methylmalonyl-CoA = succinyl-CoA [RHEA:22888]
